Protein biosynthesis > organelle machinery > plastidial ribosome > large ribosomal subunit proteome > component psRPL15
Micromonas commoda, MapMan bin assignment (PLAZA 5.0)

Identifier: 17.7.2.1.13
Parent bin: Protein biosynthesis > organelle machinery > plastidial ribosome > large ribosomal subunit proteome

Genes assigned to this bin (1):
- MCO09G351
